Flavin biosynthesis

Organism: Coffea canephora
Source: Plant Reactome R-CCN-1119379; GO: FAD biosynthetic process (GO:0006747)

Inferred computationally, by protein orthology, from the curated rice pathway; names of forms and residue numbers follow that pathway's proteins.

Part of: Cofactor biosyntheses

Steps in order:

Reaction 1: GTP cyclohydrolase II
Reaction: 3 H2O + GTP -> 2,5-diamino-6-(ribosylamino)-4-(3H)-pyrimidinone 5'-phosphate + PPi + HCOOH
Takes place in: cytosol
Catalyst: GTP cyclohydrolase II, GTP cyclohydrolase II activity (EC 3.5.4.25)
Where:
  2,5-diamino-6-(ribosylamino)-4-(3H)-pyrimidinone 5'-phosphate = 2,5-diamino-4-hydroxy-6-(5-phosphoribosylamino)pyrimidine
  HCOOH = formate
  GTP cyclohydrolase II = any of Homologues of riboflavin biosynthesis protein ribAB (LOC_OS02G36340.1), GSCOC_T00028154001
  Homologues of riboflavin biosynthesis protein ribAB (LOC_OS02G36340.1) = any of GSCOC_T00014752001, GSCOC_T00036601001
Leads to: step 2

Reaction 2: diaminohydroxyphosphoribosylaminopyrimidine deaminase
Reaction: 2,5-diamino-6-(ribosylamino)-4-(3H)-pyrimidinone 5'-phosphate + H2O -> 5-amino-6-(5'-phosphoribosylamino)uracil + NH3
Takes place in: cytosol
Catalyst: GSCOC_T00027934001, diaminohydroxyphosphoribosylaminopyrimidine deaminase activity (EC 3.5.4.26)
Where:
  5-amino-6-(5'-phosphoribosylamino)uracil = 5-amino-6-(5-phospho-beta-D-ribosylamino)uracil
Leads to: step 3

Reaction 3: 5-amino-6-(5-phosphoribosylamino)uracil reductase
Reaction: 5-amino-6-(5'-phosphoribosylamino)uracil + NADPH + H+ -> 5-amino-6-(5'-phosphoribitylamino)uracil + NADP+
Takes place in: cytosol
Catalyst: GSCOC_T00027934001, 5-amino-6-(5-phosphoribosylamino)uracil reductase activity (EC 1.1.1.193)
Where:
  5-amino-6-(5'-phosphoribitylamino)uracil = 5-amino-6-(5-phospho-D-ribitylamino)uracil

Reaction 4: riboflavin synthase
Reaction: 6,7-dimethyl-8-(1-D-ribityl)lumazine -> 5-amino-6-ribitylamino-2,4(1H,3H)-pyrimidinedione + RIB
Takes place in: cytosol
Catalyst: Homologues of riboflavin synthase (LOC_OS04G42000.1), riboflavin synthase activity (EC 2.5.1.9)
Where:
  5-amino-6-ribitylamino-2,4(1H,3H)-pyrimidinedione = 5-amino-6-(D-ribitylamino)uracil
  RIB = riboflavin(1-)
  Homologues of riboflavin synthase (LOC_OS04G42000.1) = any of GSCOC_T00013026001, GSCOC_T00003712001, GSCOC_T00010386001, GSCOC_T00013632001, GSCOC_T00010481001, GSCOC_T00011513001
Leads to: step 5

Reaction 5: riboflavin kinase
Reaction: RIB + ATP -> FMN + ADP
Takes place in: cytosol
Catalyst: riboflavin kinase, riboflavin kinase activity (EC 2.7.1.26)
Where:
  riboflavin kinase = any of GSCOC_T00029279001, GSCOC_T00006382001
Leads to: step 6

Reaction 6: FAD synthetase
Reaction: FMN + ATP -> FAD + PPi
Takes place in: cytosol
Catalyst: GSCOC_T00006382001, FMN adenylyltransferase activity (EC 2.7.7.2)

Genes (12): GSCOC_T00003712001, GSCOC_T00006382001, GSCOC_T00010386001, GSCOC_T00010481001, GSCOC_T00011513001, GSCOC_T00013026001, GSCOC_T00013632001, GSCOC_T00014752001, GSCOC_T00027934001, GSCOC_T00028154001, GSCOC_T00029279001, GSCOC_T00036601001